Phospholipid biosynthesis in Rhodomicrobium vannielii ATCC 17100

Genome GCF_000166055.1 (Alphaproteobacteria); 5 of 8 orthologous groups present.

- PlsC, 1-acyl-sn-glycerol-3-phosphate acyltransferase (COG0204; EC 2.3.1.51): RVAN_RS05925 (WP_162173126.1, 280 aa), RVAN_RS16975 (WP_013420929.1, 274 aa)
  a 1-acyl-sn-glycero-3-phosphate + an acyl-CoA = a 1,2-diacyl-sn-glycero-3-phosphate + CoA
- CdsA, CDP-diglyceride synthetase (COG0575; EC 2.7.7.41): RVAN_RS10045 (WP_013419621.1, 277 aa)
  a 1,2-diacyl-sn-glycero-3-phosphate + CTP + H(+) = a CDP-1,2-diacyl-sn-glycerol + diphosphate
- Psd, Phosphatidylserine decarboxylase (COG0688; EC 4.1.1.65): RVAN_RS12035 (WP_013419994.1, 236 aa)
  a 1,2-diacyl-sn-glycero-3-phospho-L-serine + H(+) = a 1,2-diacyl-sn-glycero-3-phosphoethanolamine + CO2
- PgsA, Phosphatidylglycerophosphate synthase (COG0558; EC 2.7.8.5): RVAN_RS00485 (WP_013417795.1, 190 aa)
  a CDP-1,2-diacyl-sn-glycerol + sn-glycerol 3-phosphate = a 1,2-diacyl-sn-glycero-3-phospho-(1'-sn-glycero-3'-phosphate) + CMP + H(+)
- PgpB, Membrane-associated phospholipid phosphatase (COG0671; EC 3.1.3.27): RVAN_RS18225 (WP_013421156.1, 234 aa)
  a 1,2-diacyl-sn-glycero-3-phospho-(1'-sn-glycero-3'-phosphate) + H2O = a 1,2-diacyl-sn-glycero-3-phospho-(1'-sn-glycerol) + phosphate
Not found in this genome: PlsB (COG2937), Cls (COG1502), PgpA (COG1267)
